Arginine biosynthesis - Natrinema sp. J7-2
KEGG pathway nat00220
Organism: Natrinema sp. J7-2 (Prokaryotes > Archaea > Methanobacteriota > Natrinema)
Genes are placed on KEGG's reference pathway by orthology. The organism may not use every step.
Only part of this genome's gene assignments is listed here.
Class: Metabolism > Amino acid metabolism

## Ornithine biosynthesis, mediated by LysW, glutamate => ornithine (module M00763, complete in this genome)
Step 1: L-Glutamate => LysW-L-glutamate. L-Glutamate + alpha-Aminoadipate carrier protein LysW + ATP <=> LysW-L-glutamate + ADP + Orthophosphate (R10929, EC 6.3.2.60). Catalysed by glutamate---[amino group carrier protein] ligase: argX (NJ7G_0263).
Step 2: LysW-L-glutamate => LysW-L-glutamyl 5-phosphate. LysW-L-glutamate + ATP <=> LysW-L-glutamyl 5-phosphate + ADP (R10930, EC 2.7.2.19). Catalysed by [amino group carrier protein]-L-2-aminoadipate/L-glutamate 6-kinase: NJ7G_0261.
Step 3: LysW-L-glutamyl 5-phosphate => LysW-L-glutamate 5-semialdehyde. LysW-L-glutamyl 5-phosphate + NADPH + H+ <=> LysW-L-glutamate 5-semialdehyde + NADP+ + Orthophosphate (R10931, EC 1.2.1.106). Catalysed by [amino group carrier protein]-6-phospho-L-2-aminoadipate/5-phospho-L-glutamate reductase: NJ7G_0262.
Step 4: LysW-L-glutamate 5-semialdehyde => LysW-L-ornithine. LysW-L-glutamate 5-semialdehyde + L-Glutamate <=> LysW-L-ornithine + 2-Oxoglutarate (R10932, EC 2.6.1.-). Catalysed by [amino-group carrier protein]-gamma-(L-lysyl/L-ornithyl)-L-glutamate aminotransferase: NJ7G_0260.
Step 5: LysW-L-ornithine => L-Ornithine. LysW-L-ornithine + H2O <=> L-Ornithine + alpha-Aminoadipate carrier protein LysW (R10933, EC 3.5.1.132). Catalysed by [amino group carrier protein]-lysine/ornithine hydrolase: NJ7G_0259.

## Arginine biosynthesis, ornithine => arginine (module M00844, complete in this genome)
Step 1: Carbamoyl phosphate + L-Ornithine => L-Citrulline. Carbamoyl phosphate + L-Ornithine <=> Orthophosphate + L-Citrulline (R01398, EC 2.1.3.3). Catalysed by ornithine carbamoyltransferase: NJ7G_0258.
Step 2: L-Citrulline + L-Aspartate => N-(L-Arginino)succinate. ATP + L-Citrulline + L-Aspartate <=> AMP + Diphosphate + N-(L-Arginino)succinate (R01954, EC 6.3.4.5). Catalysed by argininosuccinate synthase: NJ7G_0266.
Step 3: N-(L-Arginino)succinate => L-Arginine + Fumarate. N-(L-Arginino)succinate <=> Fumarate + L-Arginine (R01086, EC 4.3.2.1). Catalysed by argininosuccinate lyase: NJ7G_0265.

## Ornithine-ammonia cycle (module M00978, partly present)
Step 1: Ammonia => L-Glutamine. ATP + L-Glutamate + Ammonia <=> ADP + Orthophosphate + L-Glutamine (R00253, EC 6.3.1.2). Catalysed by glutamine synthetase: NJ7G_1637, NJ7G_2663.
Step 2: L-Glutamine => Carbamoyl phosphate. 2 ATP + L-Glutamine + HCO3- + H2O <=> 2 ADP + Orthophosphate + L-Glutamate + Carbamoyl phosphate (R00575, EC 6.3.5.5). Catalysed by carbamoyl-phosphate synthase large subunit: NJ7G_2460; carbamoyl-phosphate synthase small subunit: NJ7G_2673.
Step 3: Carbamoyl phosphate => L-Citrulline. Reaction R01398 (NJ7G_0258), as in step 1 of module M00844.
Step 4: L-Citrulline => N-(L-Arginino)succinate. Reaction R01954 (NJ7G_0266), as in step 2 of module M00844.
Step 5: N-(L-Arginino)succinate => L-Arginine. Reaction R01086 (NJ7G_0265), as in step 3 of module M00844.
Step 6: L-Arginine => CO2 + Ammonia. Reaction R13308.

## Further reactions
* N-Acetyl-L-citrulline => L-Citrulline. N-Acetyl-L-citrulline + H2O <=> Acetate + L-Citrulline (R09107, EC 3.5.1.16). Catalysed by acetylornithine deacetylase: NJ7G_2809.
* N-Acetylornithine => L-Ornithine. N-Acetylornithine + H2O <=> Acetate + L-Ornithine (R00669, EC 3.5.1.16). Catalysed by acetylornithine deacetylase: NJ7G_2809.
* L-Arginine => L-Ornithine + Urea. L-Arginine + H2O <=> L-Ornithine + Urea (R00551, EC 3.5.3.1). Catalysed by arginase: NJ7G_0853.
* L-Glutamate <=> Ammonia. L-Glutamate + NAD+ + H2O <=> 2-Oxoglutarate + Ammonia + NADH + H+ (R00243, EC 1.4.1.3). Catalysed by glutamate dehydrogenase (NAD(P)+): NJ7G_1599, NJ7G_1939, NJ7G_2174, NJ7G_3635.
* L-Glutamate <=> Ammonia. L-Glutamate + NADP+ + H2O <=> 2-Oxoglutarate + Ammonia + NADPH + H+ (R00248, EC 1.4.1.3). Catalysed by glutamate dehydrogenase (NAD(P)+): NJ7G_1599, NJ7G_1939, NJ7G_2174, NJ7G_3635.
* L-Glutamine => Ammonia. L-Glutamine + H2O <=> L-Glutamate + Ammonia (R00256, EC 3.5.1.2, 6.3.5.5). Catalysed by carbamoyl-phosphate synthase large subunit: NJ7G_2460; carbamoyl-phosphate synthase small subunit: NJ7G_2673; phosphoribosylformylglycinamidine synthase subunit PurQ / glutaminase: NJ7G_3964.
* 2-Oxoglutarate => L-Glutamate. L-Aspartate + 2-Oxoglutarate <=> Oxaloacetate + L-Glutamate (R00355, EC 2.6.1.1). Catalysed by aspartate aminotransferase: NJ7G_1211, NJ7G_1312, NJ7G_3742.

## Modules complete in this genome
* Ornithine biosynthesis, mediated by LysW, glutamate => ornithine (M00763)
* Arginine biosynthesis, ornithine => arginine (M00844)
